Organism: Sphingomicrobium lutaoense. Proteins placed by automatic annotation (unreviewed entries).

Sub-pathway: L-isoleucine from 2-oxobutanoate
Step 2 of 4: ketol-acid reductoisomerase (NADP(+)) (EC 1.1.1.86); ketol-acid reductoisomerase [NAD(P)(+)] (EC 1.1.1.383). Genes: FHS50_000569 (A0A839YWY6)
  (2R)-2,3-dihydroxy-3-methylbutanoate + NADP(+) = (2S)-2-acetolactate + NADPH + H(+) [RHEA:22068]
Step 4 of 4: branched-chain-amino-acid transaminase (EC 2.6.1.42). Genes: ilvE (FHS50_000452, A0A839YW50)
  L-isoleucine + 2-oxoglutarate = (S)-3-methyl-2-oxopentanoate + L-glutamate [RHEA:24801]
  L-leucine + 2-oxoglutarate = 4-methyl-2-oxopentanoate + L-glutamate [RHEA:18321]
  L-valine + 2-oxoglutarate = 3-methyl-2-oxobutanoate + L-glutamate [RHEA:24813]

Pathway: L-isoleucine biosynthesis (amino-acid biosynthesis) in Sphingomicrobium lutaoense.
